Organism: Nocardioides zeae. Proteins placed by automatic annotation (unreviewed entries).

Member: trehalose-phosphatase (EC 3.1.3.12). Genes: otsB (G3T38_14595, A0A6P0HMR6)
  alpha,alpha-trehalose 6-phosphate + H2O = alpha,alpha-trehalose + phosphate [RHEA:23420]
Other members. Genes: treZ (G3T38_19220, A0A6P0HP18)

Pathway: trehalose biosynthesis (glycan biosynthesis) in Nocardioides zeae.
